Organism: Sphingobium quisquiliarum P25. Proteins placed by automatic annotation (unreviewed entries).

Sub-pathway: isocitrate from oxaloacetate
Step 1 of 2: citrate synthase (unknown stereospecificity) (EC 2.3.3.16); citrate (Si)-synthase (EC 2.3.3.1). Genes: gltA (L288_19835, T0HP30)
  oxaloacetate + acetyl-CoA + H2O = citrate + CoA + H(+) [RHEA:16845]
Step 2 of 2: aconitate hydratase (EC 4.2.1.3); 2-methylisocitrate dehydratase (EC 4.2.1.99). Genes: L288_07930 (T0GWD0)
  citrate = D-threo-isocitrate [RHEA:10336]
  (2S,3R)-3-hydroxybutane-1,2,3-tricarboxylate = 2-methyl-cis-aconitate + H2O [RHEA:17941]

Sub-pathway: succinate from succinyl-CoA (ligase route)
Step 1 of 1: succinate--CoA ligase (ADP-forming) (EC 6.2.1.5); succinate--CoA ligase (GDP-forming) (EC 6.2.1.4). Genes: sucD (L288_06090, T0HB31)
  succinate + ATP + CoA = succinyl-CoA + ADP + phosphate [RHEA:17661]
  GTP + succinate + CoA = succinyl-CoA + GDP + phosphate [RHEA:22120]
Step 1 of 1: succinate--CoA ligase (ADP-forming) (EC 6.2.1.5); succinate--CoA ligase (GDP-forming) (EC 6.2.1.4); malate--CoA ligase (EC 6.2.1.9). Genes: sucC (L288_10965, T0GRJ4)
  succinate + ATP + CoA = succinyl-CoA + ADP + phosphate [RHEA:17661]
  GTP + succinate + CoA = succinyl-CoA + GDP + phosphate [RHEA:22120]
  (S)-malate + ATP + CoA = (S)-malyl-CoA + ADP + phosphate [RHEA:26193]

Sub-pathway: fumarate from succinate (eukaryal route)
Step 1 of 1: succinate dehydrogenase (EC 1.3.5.1). Genes: sdhB (L288_06110, T0H8L0), L288_19645 (T0HJJ1)
  a quinone + succinate = fumarate + a quinol [RHEA:40523]

Sub-pathway: (S)-malate from fumarate
Step 1 of 1: fumarate hydratase (EC 4.2.1.2). Genes: fumC (L288_08520, T0H8H2)
  (S)-malate = fumarate + H2O [RHEA:12460]

Not placed at a step:
Other members. Genes: L288_19640 (T0HPN7)

Pathway: tricarboxylic acid cycle (carbohydrate metabolism) in Sphingobium quisquiliarum P25.
